A KEGG organism pathway
Organism: Macrococcus animalis (Prokaryotes > Bacteria > Bacilli > Macrococcus)
Derived from the reference map by orthology, which does not show that the pathway is active here.
Only part of this genome's gene assignments is listed here.

Reactions
  Phosphatidylglycerol + Glc2-DAG => GroP-Glc2DAG. Phosphatidylglycerol + Glc2-DAG <=> 1,2-Diacyl-sn-glycerol + GroP-Glc2DAG (R12900, EC 2.7.8.20). Catalysed by lipoteichoic acid synthase: ltaS (ACMGE9_02985).
  Phosphatidylglycerol + GroP-Glc2DAG => Polyglycerolphosphate lipoteichoic acid. n Phosphatidylglycerol + GroP-Glc2DAG <=> n 1,2-Diacyl-sn-glycerol + Polyglycerolphosphate lipoteichoic acid (R12901). Catalysed by lipoteichoic acid synthase: ltaS.
  Phosphatidylglycerol + GroP-Gal-Glc-DAG => Polyglycerolphosphate lipoteichoic acid. n Phosphatidylglycerol + GroP-Gal-Glc-DAG <=> n 1,2-Diacyl-sn-glycerol + Polyglycerolphosphate lipoteichoic acid (R12813). Catalysed by lipoteichoic acid synthase: ltaS.

Other genes on the map
  ACMGE9_02845: LCP family protein [K01005; EC 2.7.8.-]
  ACMGE9_13100: LCP family protein [K01005; EC 2.7.8.-]

This pathway is Teichoic acid biosynthesis - Macrococcus animalis.
KEGG pathway manm00552
Class: Metabolism > Glycan biosynthesis and metabolism
